One subsystem of EMBL GEMs Niabella ginsenosidivorans BS26, a genome-scale metabolic model of Niabella ginsenosidivorans BS26: 9 reactions and 6 genes.
The model file names no subsystems; reactions are grouped by the subsystem or pathway that their identifiers have in BiGG, VMH, KEGG or MetaCyc, so a group may be only a fragment of its pathway.

- (R)-2,3-Dihydroxy-3-methylpentanoate → H2O + R 2 Oxo 3 methylpentanoate in the cytosol. Dihydroxy acid dehydratase  2 3 dihydroxy 3 methylpentanoate, encoded by WP_067757128.1.
- H2O + L-Isoleucine + NAD+ ⇌ H+ + NADH + Ammonium + R 2 Oxo 3 methylpentanoate in the cytosol. Isoleucine dehydrogenase (EC 1.4.1.20, 1.4.1.9), no gene assigned.
- L-Glutamine + 5-[(5-phospho-1-deoxyribulos-1-ylamino)methylideneamino]-1-(5-phosphoribosyl)imidazole-4-carboxamide → 5-Amino-1-(5-Phospho-D-ribosyl)imidazole-4-carboxamide + D-erythro-1-(Imidazol-4-yl)glycerol 3-phosphate + L-Glutamate + 2 H+ in the cytosol. Imidazole glycerol 3 phosphate synthase (EC 2.4.2.-, 4.1.3.-, 4.3.2.), encoded by WP_067757723.1.
- H2O + 4-Imidazolone-5-propanoate → N-Formimidoyl-L-glutamate in the cytosol. Imidazolonepropionase (EC 3.5.2, 3.5.2.7), encoded by WP_084490394.1.
- CoA + NAD+ + S Methylmalonate semialdehyde → CO2 + NADH + Propanoyl-CoA in the cytosol. Methylmalonate semialdehyde dehydrogenase  acylating, no gene assigned.
- Carbamoyl phosphate + L Ornithine ⇌ L-Citrulline + H+ + Phosphate in the cytosol. Ornithine carbamoyltransferase (EC 2.1.3.3), encoded by WP_067750449.1.
- L-Cysteine + H2O → H+ + Hydrogen sulfide + Ammonium + Pyruvate in the cytosol. Tryptophanase  L cysteine (EC 4.4.1.1, 4.4.1.28, 4.4.1.8), encoded by WP_067756669.1.
- Reduced thioredoxin + L Methionine S oxide → H2O + L-Methionine + Oxidized thioredoxin in the cytosol. L methionine S oxide reductase  trdrd (EC 1.8.4.13, 1.8.4.14), encoded by WP_067762040.1.
- Hydrogen peroxide + L-Methionine → H2O + L Methionine S oxide in the cytosol. L methionine S oxide reductase  H2O2, encoded by WP_067762040.1.

Genes: WP_067757128.1, WP_067757723.1, WP_084490394.1, WP_067762040.1, WP_067750449.1, WP_067756669.1

Subsystem: Amino acids and related molecules